Organism: Prunus mume
Source: PlantRegMap
Method: promoter scan with the factor's binding motif, no further support

Genes with the motif in their promoter (320):
LOC103318553, LOC103318557, LOC103318673, LOC103318749, LOC103318881, LOC103319023, LOC103319036, LOC103319051, LOC103319378, LOC103319645, LOC103319681, LOC103319840, LOC103319860, LOC103320250, LOC103320286, LOC103320353, LOC103320451, LOC103320604, LOC103320622, LOC103320706, LOC103320780, LOC103320812, LOC103320936, LOC103321012, LOC103321080,
LOC103321161, LOC103321223, LOC103321338, LOC103321364, LOC103321381, LOC103321433, LOC103321494, LOC103321514, LOC103321583, LOC103321591, LOC103321648, LOC103321729, LOC103321813, LOC103322007, LOC103322114, LOC103322305, LOC103322413, LOC103322540, LOC103322651, LOC103322930, LOC103322986, LOC103323061, LOC103323135, LOC103323212, LOC103323250,
LOC103323282, LOC103323396, LOC103323432, LOC103323478, LOC103323561, LOC103323639, LOC103323797, LOC103323809, LOC103323952, LOC103324223, LOC103324256, LOC103324277, LOC103324302, LOC103324401, LOC103324455, LOC103324512, LOC103324533, LOC103324638, LOC103324687, LOC103324715, LOC103324749, LOC103324765, LOC103324968, LOC103325210, LOC103325319,
LOC103325351, LOC103325396, LOC103325559, LOC103325560, LOC103325596, LOC103325642, LOC103325646, LOC103326274, LOC103326312, LOC103326366, LOC103326433, LOC103326673, LOC103326775, LOC103326894, LOC103326995, LOC103327069, LOC103327085, LOC103327090, LOC103327099, LOC103327142, LOC103327199, LOC103327313, LOC103327373, LOC103327667, LOC103327702,
LOC103327775, LOC103327789, LOC103327809, LOC103327811, LOC103328028, LOC103328158, LOC103328201, LOC103328415, LOC103328428, LOC103328444, LOC103328630, LOC103328669, LOC103328688, LOC103328902, LOC103329034, LOC103329154, LOC103329223, LOC103329227, LOC103329351, LOC103329404, LOC103329424, LOC103329479, LOC103329692, LOC103329723, LOC103329793,
LOC103329828, LOC103329865, LOC103330068, LOC103330211, LOC103330259, LOC103330267, LOC103330446, LOC103330510, LOC103330557, LOC103330691, LOC103330739, LOC103330750, LOC103330806, LOC103330848, LOC103331065, LOC103331084, LOC103331099, LOC103331104, LOC103331210, LOC103331314, LOC103331429, LOC103331547, LOC103331616, LOC103331617, LOC103331621,
LOC103331990, LOC103332042, LOC103332050, LOC103332053, LOC103332159, LOC103332160, LOC103332237, LOC103332329, LOC103332339, LOC103332359, LOC103332409, LOC103332606, LOC103333191, LOC103333285, LOC103333462, LOC103333654, LOC103333744, LOC103333745, LOC103333919, LOC103333942, LOC103333973, LOC103334106, LOC103334131, LOC103334135, LOC103334204,
LOC103334228, LOC103334244, LOC103334245, LOC103334393, LOC103334417, LOC103334437, LOC103334455, LOC103334571, LOC103334572, LOC103334576, LOC103334633, LOC103334690, LOC103335294, LOC103335295, LOC103335317, LOC103335337, LOC103335351, LOC103335358, LOC103335536, LOC103335537, LOC103335902, LOC103335931, LOC103335936, LOC103335937, LOC103336114,
LOC103336188, LOC103336266, LOC103336271, LOC103336322, LOC103336336, LOC103336378, LOC103336451, LOC103336631, LOC103336697, LOC103336845, LOC103336853, LOC103336982, LOC103336985, LOC103336988, LOC103337022, LOC103337085, LOC103337086, LOC103337111, LOC103337165, LOC103337219, LOC103337451, LOC103337523, LOC103337675, LOC103337722, LOC103337752,
LOC103337819, LOC103337836, LOC103337862, LOC103337897, LOC103338110, LOC103338248, LOC103338275, LOC103338380, LOC103338554, LOC103338586, LOC103338732, LOC103338744, LOC103338773, LOC103338958, LOC103339146, LOC103339161, LOC103339201, LOC103339384, LOC103339835, LOC103339842, LOC103339852, LOC103339914, LOC103339978, LOC103340008, LOC103340015,
LOC103340081, LOC103340174, LOC103340252, LOC103340271, LOC103340531, LOC103340706, LOC103340902, LOC103340958, LOC103341026, LOC103341047, LOC103341144, LOC103341414, LOC103341513, LOC103341530, LOC103341573, LOC103341590, LOC103341635, LOC103341643, LOC103341729, LOC103341838, LOC103341895, LOC103342040, LOC103342136, LOC103342247, LOC103342316,
LOC103342342, LOC103342521, LOC103342553, LOC103342557, LOC103342672, LOC103342762, LOC103342838, LOC103342918, LOC103342938, LOC103343127, LOC103343389, LOC103343390, LOC103343436, LOC103343570, LOC103343643, LOC103343695, LOC103343703, LOC103343859, LOC103343939, LOC103344097, LOC103344128, LOC103344147, LOC107880122, LOC107880127, LOC107880139,
LOC107880160, LOC107880326, LOC107880430, LOC107880500, LOC107880513, LOC107880645, LOC107880826, LOC107880877, LOC107880920, LOC107881002, LOC107881010, LOC107881221, LOC107881426, LOC107881577, LOC107881607, LOC107882079, TRNAD-GUC, TRNAE-UUC, TRNAL-CAA, TRNAS-AGA

Regulon: LOC103323067 targets
